MapMan bin: Cell division > DNA replication > initiation > GINS DNA replication fork maintenance complex
Species: Oryza sativa Japonica Group
Database: MapMan bin assignment (MapMan store resource 541)
Identifier: 13.1.2.5
Parent bin: Cell division > DNA replication > initiation
Child terms with annotated genes: Cell division > DNA replication > initiation > GINS DNA replication fork maintenance complex > component PSF1 (1); Cell division > DNA replication > initiation > GINS DNA replication fork maintenance complex > component PSF2 (1); Cell division > DNA replication > initiation > GINS DNA replication fork maintenance complex > component PSF3 (1); Cell division > DNA replication > initiation > GINS DNA replication fork maintenance complex > component SLD5 (1)

Cell division > DNA replication > initiation > GINS DNA replication fork maintenance complex > component PSF1 (1):
LOC9268604

Cell division > DNA replication > initiation > GINS DNA replication fork maintenance complex > component PSF2 (1):
LOC4327215

Cell division > DNA replication > initiation > GINS DNA replication fork maintenance complex > component PSF3 (1):
LOC4345149

Cell division > DNA replication > initiation > GINS DNA replication fork maintenance complex > component SLD5 (1):
- LOC4337776 (DNA replication complex GINS protein SLD5)
